Organism: Vaccinium macrocarpon
Source: MapMan bin assignment (PLAZA 5.0)

SNF1-related SnRK1 complex (13):
vmacro16764, vmacro08124, vmacro17575, vmacro03614, vmacro04971, vmacro03276, vmacro04100, vmacro08981, vmacro12083, vmacro19201, vmacro18168, vmacro16332, vmacro16675

SNF1-related (6):
vmacro01742, vmacro04718, vmacro12979, vmacro17919, vmacro19880, vmacro23228

SNF1-related (14):
vmacro12652, vmacro03923, vmacro13098, vmacro08929, vmacro02891, vmacro11250, vmacro04103, vmacro20570, vmacro06085, vmacro21364, vmacro06030, vmacro19053, vmacro03435, vmacro09976

Subgroup 4 (17):
vmacro00612, vmacro00769, vmacro02342, vmacro04040, vmacro04151, vmacro07279, vmacro07493, vmacro09087, vmacro13990, vmacro14275, vmacro15645, vmacro15809, vmacro16569, vmacro18412, vmacro22133, vmacro22361, vmacro23444

Subgroup 5 (4):
vmacro05324, vmacro07778, vmacro12654, vmacro17932

Subgroup 6 (3):
vmacro04683, vmacro06749, vmacro19949

PEP carboxylase (1):
vmacro20001

Subgroup 8 (2):
vmacro03192, vmacro14443

MapMan bin: Protein modification > phosphorylation > CAMK protein kinase superfamily
Identifier: 18.4.5
Parent bin: Protein modification > phosphorylation
Child terms with annotated genes: Protein modification > phosphorylation > CAMK protein kinase superfamily > SNF1-related SnRK1 kinase complex (13); Protein modification > phosphorylation > CAMK protein kinase superfamily > SNF1-related protein kinase (SnRK2) (6); Protein modification > phosphorylation > CAMK protein kinase superfamily > SNF1-related protein kinase (SnRK3) (14); Protein modification > phosphorylation > CAMK protein kinase superfamily > protein kinase (CDPK) (17); Protein modification > phosphorylation > CAMK protein kinase superfamily > protein kinase (CRK) (4); Protein modification > phosphorylation > CAMK protein kinase superfamily > protein kinase (PEPRK) (3); Protein modification > phosphorylation > CAMK protein kinase superfamily > PEP carboxylase kinase (PPCK) (1); Protein modification > phosphorylation > CAMK protein kinase superfamily > protein kinase (GRIK) (2)
